Malonyl-CoA biosynthesis in Panagrellus redivivus

Class: Lipid metabolism. Proteins placed by automatic annotation (unreviewed entries).

Sub-pathway: malonyl-CoA from acetyl-CoA
Step 1 of 1: biotin carboxylase (EC 6.3.4.14); acetyl-CoA carboxylase (EC 6.4.1.2). Genes: A0A7E4VD69, A0A7E4WA14, A0A7E4WC75
  N(6)-biotinyl-L-lysyl-[protein] + hydrogencarbonate + ATP = N(6)-carboxybiotinyl-L-lysyl-[protein] + ADP + phosphate + H(+) [RHEA:13501]
  hydrogencarbonate + acetyl-CoA + ATP = malonyl-CoA + ADP + phosphate + H(+) [RHEA:11308]

Not placed at a step:
Member: methylcrotonoyl-CoA carboxylase (EC 6.4.1.4). Genes: A0A7E4ZYZ3
  3-methylbut-2-enoyl-CoA + hydrogencarbonate + ATP = 3-methyl-(2E)-glutaconyl-CoA + ADP + phosphate + H(+) [RHEA:13589]
